Arginine and proline metabolism in Burkholderia cenocepacia J2315
Subsystem of AGORA2 Burkholderia cenocepacia J2315, a genome-scale metabolic model of Burkholderia cenocepacia J2315, version 2.01. It holds 53 reactions and 110 genes.

reaction | equation | compartment | EC | gene rule | PMID
trans-4-Hydroxy-L-proline 2-epimerase | trans-4-hydroxy-L-proline <=> cis-4-Hydroxy-D-proline | cytosol | 5.1.1.8 | QU43_RS60690 or (QU43_RS54920 or WP_006482039.1 or QU43_RS71085 or WP_006488567.1) | -
cis-4-Hydroxy-D-proline:oxygen oxidoreductase (deaminating) | cis-4-Hydroxy-D-proline + O2 => 1-Pyrroline-4-hydroxy-2-carboxylate + Hydrogen peroxide + proton | cytosol | 1.4.3.3 | WP_006481879.1 or QU43_RS60695 or WP_006495056.1 | -
1-Pyrroline-4-hydroxy-2-carboxylate aminohydrolase (decyclizing) | 1-Pyrroline-4-hydroxy-2-carboxylate + Water + proton <=> 2,5-Dioxopentanoate + Ammonium | cytosol | 3.5.4.22 | QU43_RS60680 or (QU43_RS51960 or WP_034178552.1) | -
5-deoxyadenosine nuclosidase | 5-Deoxyadenosine + Water => 5-deoxyribose + Adenine | cytosol | - | - | -
N-acetylornithine carbamoyltransferase | N(2)-acetyl-L-ornithine + Carbamoyl phosphate => N-Acetyl-L-citrulline + hydrogenphosphate | cytosol | 2.1.3.9 | tkt or QU43_RS53645 | -
Trans-aconitate methyltransferase | trans-Aconitate + S-Adenosyl-L-methionine => E-3-carboxy-2-pentenedioate 6-methyl ester + S-Adenosyl-L-homocysteine | cytosol | 2.1.1.144 | tam or QU43_RS56405 | -
S-Adenosyl-L-methionine:[myelin-basic-protein]-arginine N-omega methyltransferase | S-Adenosyl-L-methionine + [Myeline basic protein] L-arginine <=> S-Adenosyl-L-homocysteine + proton + [Myeline basic protein] N(omega)-methyl-L-arginine | cytosol | - | WP_006489098.1 | -
acetylornithine transaminase | N(2)-acetyl-L-ornithine + 2-Oxoglutarate <=> 2-acetamido-5-oxopentanoate + L-glutamate | cytosol | 2.6.1.11 | 216591.5.210_7.peg or 216591.5.3690_7.peg | -
glutamate 5-kinase | ATP + L-glutamate => ADP + L-Glutamate 5-phosphate | cytosol | 2.7.2.11 | 216591.5.3571.peg | -
Glutamate-5-semialdehyde dehydrogenase, reversible | L-Glutamate 5-phosphate + proton + Nicotinamide adenine dinucleotide phosphate - reduced <=> L-Glutamate 5-semialdehyde + Nicotinamide adenine dinucleotide phosphate + hydrogenphosphate | cytosol | 1.2.1.41 | 216591.5.3497.peg | -
L-Ornithine:2-oxo-acid aminotransferase | 2-Oxocarboxylate + Ornithine <=> L-Glutamate 5-semialdehyde + proton + L-2-Amino acid | cytosol | - | dapC | -
L-ornithine:2-oxoglutarate aminotransferase | 2-Oxoglutarate + Ornithine <=> 3,4-Dihydro-2H-Pyrrole-2-carboxylate + L-glutamate + Water + proton | cytosol | - | dapC | -
ornithine transacetylase | N(2)-acetyl-L-ornithine + L-glutamate <=> N-acetyl-L-glutamate(2-) + Ornithine | cytosol | 2.3.1.35 | 216591.5.2095_17.peg | -
acetylglutamate kinase | N-acetyl-L-glutamate(2-) + ATP => N-acetyl-L-gamma-glutamyl phosphate(3-) + ADP | cytosol | 2.7.2.8 | 216591.5.3585_19_1.peg | -
L-Arginine:glycine amidinotransferase | 4-Aminobutanoate + L-arginine <=> 4-Guanidinobutanoate + Ornithine | cytosol | - | QU43_RS48835 or tal | -
4-Guanidinobutanoate amidinohydrolase | 4-Guanidinobutanoate + Water <=> 4-Aminobutanoate + Urea | cytosol | - | WP_006485045.1 or QU43_RS68355 or WL90_RS34550 or QU43_RS61645 or QU43_RS68350 or WP_006482832.1 | -
Urea:carbon-dioxide ligase (ADP-forming), irreversible | ATP + Bicarbonate + Urea => ADP + Allophanate + proton + hydrogenphosphate | cytosol | - | QU43_RS70040 or WP_006485552.1 or WP_006485567.1 | -
allophanate hydrolase | Allophanate + Water + 3 proton => 2 Carbon dioxide + 2 Ammonium | cytosol | 3.5.1.54 | (QU43_RS70045 or WL90_RS15340 or WP_006483176.1 or WP_012492349.1 or WP_006483469.1) or ((QU43_RS39855 or QU43_RS39325) and (QU43_RS39320 or QU43_RS39850)) | -
urease | Water + 2 proton + Urea => Carbon dioxide + 2 Ammonium | cytosol | 3.5.1.5 | (QU43_RS52255 and QU43_RS52260 and QU43_RS52250) or ((QU43_RS52245 or WP_006493966.1) and (QU43_RS52270 or WL90_RS04300) and (QU43_RS52265 or WP_006491067.1) and (QU43_RS52275 or WP_006476704.1)) | -
ornithine cyclodeaminase | Ornithine => Ammonium + L-proline | cytosol | 4.3.1.12 | 216591.5.4285.peg or 216591.5.4297.peg or 216591.5.6706.peg or 216591.5.813.peg | -
L-ProlineNADP+ 5-oxidoreductase | Nicotinamide adenine dinucleotide phosphate + L-proline <=> 1-Pyrroline-5-carboxylate + 2 proton + Nicotinamide adenine dinucleotide phosphate - reduced | cytosol | 1.5.1.2 | proC or QU43_RS53170 | -
L-ProlineNAD+ 5-Oxidoreductase | Nicotinamide adenine dinucleotide + L-proline => 1-Pyrroline-5-carboxylate + 2 proton + Nicotinamide adenine dinucleotide - reduced | cytosol | 1.5.1.2, 1.5.99.8 | proC or QU43_RS53170 | -
Proline Dehydrogenase | Flavin adenine dinucleotide oxidized + L-proline => 1-Pyrroline-5-carboxylate + Flavin adenine dinucleotide reduced + proton | cytosol | 1.5.-.-, 1.5.99.8 | QU43_RS36700 | -
proline racemase | L-proline <=> D-proline | cytosol | 5.1.1.4 | QU43_RS60690 | -
ornithine transaminase | 2-Oxoglutarate + Ornithine => L-Glutamate 5-semialdehyde + L-glutamate | cytosol | 2.6.1.13 | dapC | -
Adenosylmethionine Decarboxylase | S-Adenosyl-L-methionine + proton => S-Adenosylmethioninamine + Carbon dioxide | cytosol | 4.1.1.50 | QU43_RS64765 | -
amidase | 4-Guanidinobutanamide + Water => 4-Guanidinobutanoate + Ammonium | cytosol | 3.5.1.4 | QU43_RS60935 or QU43_RS43395 | -
amidase | Water + 2-Phenylacetamide => Ammonium + phenylacetate | cytosol | 3.5.1.4 | QU43_RS43395 or QU43_RS60935 | -
amidase | Acetamide + Water => Acetate + Ammonium | cytosol | 3.5.1.4 | QU43_RS43395 or QU43_RS60935 | -
amidase | Acrylamide + Water => acrylate + Ammonium | cytosol | 3.5.1.4 | QU43_RS43395 or QU43_RS60935 | -
arginine decarboxylase | L-arginine + proton => agmatinium(2+) + Carbon dioxide | cytosol | 4.1.1.19 | QU43_RS49820 or QU43_RS59915 | -
agmatinase | agmatinium(2+) + Water => Putrescine + Urea | cytosol | 3.5.3.11 | QU43_RS42585 or speB or speB or WP_006485966.1 or WP_006488491.1 or QU43_RS69335 or QU43_RS63465 | -
Spermidine:putrescine 4-aminobutyltransferase | Putrescine + Spermidine <=> trimethylenediaminium + Homospermidine | cytosol | - | WP_006490458.1 | -
putrescine:pyruvate aminotransferase | Putrescine + Pyruvate <=> 4-Aminobutanal + L-alanine | cytosol | - | WL90_RS13085 | -
Arginine racemase | L-arginine <=> D-arginine | cytosol | - | QU43_RS46435 or QU43_RS40140 | -
Arginine succinyltransferase | L-arginine + Succinyl-CoA => Coenzyme A + proton + N2-Succinyl-L-arginine | cytosol | 2.3.1.109 | QU43_RS41875 or astA | -
Succinylarginine dihydrolase | 2 Water + 2 proton + N2-Succinyl-L-arginine => Carbon dioxide + 2 Ammonium + N2-Succinyl-L-ornithine | cytosol | 2.6.1.69 | QU43_RS41885 or astB | -
Succinylornithine transaminase | 2-Oxoglutarate + N2-Succinyl-L-ornithine => L-glutamate + N2-Succinyl-L-glutamate 5-semialdehyde | cytosol | 2.6.1.81 | QU43_RS41865 | -
Succinylglutamic semialdehyde dehydrogenase | Water + Nicotinamide adenine dinucleotide + N2-Succinyl-L-glutamate 5-semialdehyde => 2 proton + Nicotinamide adenine dinucleotide - reduced + N2-Succinyl-L-glutamate | cytosol | 1.2.1.71 | QU43_RS41880 | -
Succinylglutamate desuccinylase | Water + N2-Succinyl-L-glutamate => L-glutamate + Succinate | cytosol | 3.5.1.96 | (QU43_RS41890 or WP_012492443.1) or (QU43_RS41890 or WP_012492443.1) | -
Creatinine iminohydrolase | creatinine + Water + proton <=> N-Methylhydantoin + Ammonium | cytosol | - | WP_006483929.1 or QU43_RS51975 or QU43_RS61970 or QU43_RS63770 | -
Diamine oxidase | 1,5-Diaminopentane + Water + O2 => 5-Aminopentanal + Hydrogen peroxide + Ammonium | cytosol | - | WP_006483082.1 or QU43_RS55010 or WP_006493152.1 | -
L-Erythro-4-Hydroxyglutamate:2-Oxoglutarate Aminotransferase | 2-Oxoglutarate + erythro-4-hydroxy-L-glutamate(1-) => 4-hydroxy-2-oxoglutarate(2-) + L-glutamate | cytosol | 2.6.1.1 | QU43_RS66705 or QU43_RS57040 or QU43_RS48250 or QU43_RS61260 or WL90_RS18625 or QU43_RS48150 or QU43_RS60275 or WP_006486111.1 or WL90_RS11675 or QU43_RS36735 or QU43_RS63180 | -
2-dehydro-3-deoxy-phosphogluconate aldolase | 4-hydroxy-2-oxoglutarate(2-) <=> glyoxylate + Pyruvate | cytosol | 4.1.2.14 | (QU43_RS53530 and QU43_RS53530) or QU43_RS53530 | -
gamma-glutamyl-gamma aminobutyric acid dehydrogenase | gamma-glutamyl-gamma-butyraldehyde + Water + Nicotinamide adenine dinucleotide phosphate <=> gamma-glutamyl-gamma aminobutyric acid + 2 proton + Nicotinamide adenine dinucleotide phosphate - reduced | cytosol | 1.2.1.- | QU43_RS39570 or (QU43_RS59315 or asd) | -
Gamma-glutamyl-gamma aminobutyric acid dehydrogenase, NAD | gamma-glutamyl-gamma-butyraldehyde + Water + Nicotinamide adenine dinucleotide <=> gamma-glutamyl-gamma aminobutyric acid + 2 proton + Nicotinamide adenine dinucleotide - reduced | cytosol | 1.2.1.- | QU43_RS39570 or (asd or QU43_RS59315) | -
Glutathionylspermidine amidase | Glutathionylspermidine + Water => Reduced glutathione + Spermidine | cytosol | 3.5.1.78 | QU43_RS40880 | -
Spermidine acetyltransferase | Acetyl-CoA + Spermidine => N(1)-acetylspermidinium(2+) + Coenzyme A + proton | cytosol | 2.3.1.57 | QU43_RS38720 | -
Spermidine acetyltransferase (N8) | Acetyl-CoA + Spermidine => Coenzyme A + proton + N(8)-acetylspermidinium(2+) | cytosol | 2.3.1.57, 2.6.1.29 | QU43_RS38720 | -
N-Methylputrescine Hydrolase | Water + N-methylputrescinium(2+) + O2 => 4-Methylaminobutanal + Hydrogen peroxide + Ammonium | cytosol | - | WP_006483082.1 or WP_006493152.1 or QU43_RS55010 | -
methylthioadenosine nucleosidase | 5-Methylthioadenosine + Water => 5-Methylthio-D-ribose + Adenine | cytosol | 3.2.2.16 | QU43_RS43755 and QU43_RS43755 | -
Proline dehydrogenase (trans-4-Hydroxy-L-proline) | trans-4-hydroxy-L-proline + Flavin adenine dinucleotide oxidized <=> L-1-Pyrroline-3-hydroxy-5-carboxylate + Flavin adenine dinucleotide reduced + proton | cytosol | 1.5.99.8 | QU43_RS36700 | -
trans-L-3-Hydroxyproline hydro-lyase | trans-L-3-Hydroxyproline <=> 1-pyrroline-2-carboxylate + Water | cytosol | - | dmpE | -